Thanatophoric Dysplasia, Type I
Mus musculus, Rat Genome Database disease ontology annotations

Identifier: DOID:9008968
Synonyms: lethal short-limbed platyspondylic dwarfism, San Diego type; Platyspondylic Lethal Skeletal Dysplasia, San Diego Type; TD; TD1; thanatophoric dysplasia type 1
Parent terms: is a thanatophoric dysplasia
Evidence codes: ISO sequence orthology

Genes annotated directly (1):
- Fgfr3 (fibroblast growth factor receptor 3): ISO from CTD; ISO from OMIM; ISO from ClinVar PMID:10
